Organism: Variovorax gossypii. Proteins placed by automatic annotation (unreviewed entries).

Sub-pathway: phosphatidylethanolamine from CDP-diacylglycerol
Step 2 of 2: phosphatidylserine decarboxylase (EC 4.1.1.65). Genes: psd (EJP69_23770, A0A3S0GXY1)
  a 1,2-diacyl-sn-glycero-3-phospho-L-serine + H(+) = a 1,2-diacyl-sn-glycero-3-phosphoethanolamine + CO2 [RHEA:20828]

Pathway: phosphatidylethanolamine biosynthesis (phospholipid metabolism) in Variovorax gossypii.
